Pentose phosphate pathway in Staphylococcus saprophyticus subsp. saprophyticus ATCC 15305 = NCTC 7292

Class: Carbohydrate degradation. Proteins placed by automatic annotation (unreviewed entries).

Sub-pathway: D-ribose 5-phosphate from D-ribulose 5-phosphate (non-oxidative stage)
Step 1 of 1: ribose-5-phosphate isomerase (EC 5.3.1.6). Genes: rpiA (SSP0568, Q49ZR1)
  aldehydo-D-ribose 5-phosphate = D-ribulose 5-phosphate [RHEA:14657]

Sub-pathway: D-ribulose 5-phosphate from D-glucose 6-phosphate (oxidative stage)
Step 1 of 3: glucose-6-phosphate dehydrogenase (NADP(+)) (EC 1.1.1.49); glucose-6-phosphate dehydrogenase [NAD(P)(+)] (EC 1.1.1.363). Genes: zwf (SSP1248, Q49XV2)
  D-glucose 6-phosphate + NADP(+) = 6-phospho-D-glucono-1,5-lactone + NADPH + H(+) [RHEA:15841]
Step 3 of 3: phosphogluconate dehydrogenase (NADP(+)-dependent, decarboxylating) (EC 1.1.1.44). Genes: SSP1244 (Q49XV6)
  6-phospho-D-gluconate + NADP(+) = D-ribulose 5-phosphate + CO2 + NADPH [RHEA:10116]

Not placed at a step:
Member: transketolase (EC 2.2.1.1). Genes: SSP1416 (Q49XD6)
  D-sedoheptulose 7-phosphate + D-glyceraldehyde 3-phosphate = aldehydo-D-ribose 5-phosphate + D-xylulose 5-phosphate [RHEA:10508]
